MapMan bin: Cell wall organisation > lignin > monolignol glycosylation and deglycosylation > coniferin beta-glucosidase
Species: Oropetium thomaeum
Database: MapMan bin assignment (PLAZA 5.0)
Identifier: 21.6.3.2
Parent bin: Cell wall organisation > lignin > monolignol glycosylation and deglycosylation

Genes assigned to this bin (1):
- Ot_Chr6_g12098
